Organism: Intestinimonas butyriciproducens. Proteins placed by automatic annotation (unreviewed entries).

Sub-pathway: glycine from L-serine
Step 1 of 1: glycine hydroxymethyltransferase (EC 2.1.2.1). Genes: glyA (IB211_02022c, A0A0S2W4Y3)
  (6R)-5,10-methylene-5,6,7,8-tetrahydrofolate + glycine + H2O = (6S)-5,6,7,8-tetrahydrofolate + L-serine [RHEA:15481]

Pathway: glycine biosynthesis (amino-acid biosynthesis) in Intestinimonas butyriciproducens.
